Valine, leucine and isoleucine biosynthesis - Brochothrix thermosphacta
KEGG pathway bths00290
Organism: Brochothrix thermosphacta (Prokaryotes > Bacteria > Bacilli > Brochothrix)
Projected from a reference pathway through KEGG orthologs, so not all of it need apply to this organism.
Class: Metabolism > Amino acid metabolism

Valine/isoleucine biosynthesis, pyruvate => valine / 2-oxobutanoate => isoleucine (module M00019, complete in this genome):
1. Pyruvate => (S)-2-Acetolactate. (S)-2-Acetolactate + CO2 <=> 2 Pyruvate (R00226, EC 2.2.1.6). Catalysed by acetolactate synthase I/II/III large subunit: ilvB (CNY62_02115), CNY62_05720, CNY62_11360; acetolactate synthase I/III small subunit: ilvN (CNY62_02110).
2. (S)-2-Acetolactate <=> 3-Hydroxy-3-methyl-2-oxobutanoic acid (R05071, EC 1.1.1.86). Catalysed by ketol-acid reductoisomerase: CNY62_02105.
3. 3-Hydroxy-3-methyl-2-oxobutanoic acid <=> (R)-2,3-Dihydroxy-3-methylbutanoate. (R)-2,3-Dihydroxy-3-methylbutanoate + NADP+ <=> 3-Hydroxy-3-methyl-2-oxobutanoic acid + NADPH + H+ (R04440, EC 1.1.1.86). Catalysed by ketol-acid reductoisomerase: CNY62_02105.
* Alternative to steps 2-3: (S)-2-Acetolactate => (R)-2,3-Dihydroxy-3-methylbutanoate. (R)-2,3-Dihydroxy-3-methylbutanoate + NADP+ <=> (S)-2-Acetolactate + NADPH + H+ (R04439, EC 1.1.1.86). Catalysed by ketol-acid reductoisomerase: CNY62_02105.
4. (R)-2,3-Dihydroxy-3-methylbutanoate => 3-Methyl-2-oxobutanoic acid. (R)-2,3-Dihydroxy-3-methylbutanoate <=> 3-Methyl-2-oxobutanoic acid + H2O (R04441, EC 4.2.1.9). Catalysed by dihydroxy-acid dehydratase: ilvD (CNY62_02120).
5. 3-Methyl-2-oxobutanoic acid => L-Valine. L-Valine + 2-Oxoglutarate <=> 3-Methyl-2-oxobutanoic acid + L-Glutamate (R01214, EC 2.6.1.42). Catalysed by branched-chain amino acid aminotransferase: CNY62_10825.
6. New starting compound: 2-Oxobutanoate => (S)-2-Aceto-2-hydroxybutanoate. Pyruvate + 2-Oxobutanoate <=> (S)-2-Aceto-2-hydroxybutanoate + CO2 (R08648, EC 2.2.1.6). Catalysed by acetolactate synthase I/II/III large subunit: ilvB, CNY62_05720, CNY62_11360; acetolactate synthase I/III small subunit: ilvN.
7. (S)-2-Aceto-2-hydroxybutanoate <=> (R)-3-Hydroxy-3-methyl-2-oxopentanoate (R05069, EC 1.1.1.86). Catalysed by ketol-acid reductoisomerase: CNY62_02105.
8. (R)-3-Hydroxy-3-methyl-2-oxopentanoate <=> (R)-2,3-Dihydroxy-3-methylpentanoate. (R)-2,3-Dihydroxy-3-methylpentanoate + NADP+ <=> (R)-3-Hydroxy-3-methyl-2-oxopentanoate + NADPH + H+ (R05068, EC 1.1.1.86). Catalysed by ketol-acid reductoisomerase: CNY62_02105.
9. (R)-2,3-Dihydroxy-3-methylpentanoate => (S)-3-Methyl-2-oxopentanoic acid. (R)-2,3-Dihydroxy-3-methylpentanoate <=> (S)-3-Methyl-2-oxopentanoic acid + H2O (R05070, EC 4.2.1.9). Catalysed by dihydroxy-acid dehydratase: ilvD.
10. (S)-3-Methyl-2-oxopentanoic acid => L-Isoleucine. L-Isoleucine + 2-Oxoglutarate <=> (S)-3-Methyl-2-oxopentanoic acid + L-Glutamate (R02199, EC 2.6.1.42). Catalysed by branched-chain amino acid aminotransferase: CNY62_10825.

Leucine biosynthesis, 2-oxoisovalerate => 2-oxoisocaproate (module M00432, complete in this genome):
1. 3-Methyl-2-oxobutanoic acid + Acetyl-CoA => alpha-Isopropylmalate. alpha-Isopropylmalate + CoA <=> Acetyl-CoA + 3-Methyl-2-oxobutanoic acid + H2O (R01213, EC 2.3.3.13). Catalysed by 2-isopropylmalate synthase: CNY62_02100.
2. alpha-Isopropylmalate <=> (2R,3S)-3-Isopropylmalate. alpha-Isopropylmalate <=> 2-Isopropylmaleate + H2O (R03968, EC 4.2.1.33). Catalysed by 3-isopropylmalate/(R)-2-methylmalate dehydratase large subunit: leuC (CNY62_02090); 3-isopropylmalate/(R)-2-methylmalate dehydratase small subunit: leuD (CNY62_02085). Then: (2R,3S)-3-Isopropylmalate <=> 2-Isopropylmaleate + H2O (R04001, EC 4.2.1.33). Catalysed by 3-isopropylmalate/(R)-2-methylmalate dehydratase large subunit: leuC; 3-isopropylmalate/(R)-2-methylmalate dehydratase small subunit: leuD.
3. (2R,3S)-3-Isopropylmalate => 4-Methyl-2-oxopentanoate. (2R,3S)-3-Isopropylmalate + NAD+ <=> (2S)-2-Isopropyl-3-oxosuccinate + NADH + H+ (R04426, EC 1.1.1.85). Catalysed by 3-isopropylmalate dehydrogenase: leuB (CNY62_02095). Then: 4-Methyl-2-oxopentanoate + CO2 <=> (2S)-2-Isopropyl-3-oxosuccinate (R01652). Non-enzymatic.

Isoleucine biosynthesis, pyruvate => 2-oxobutanoate (module M00535, partly present):
1. Pyruvate => (R)-2-Methylmalate. Reaction R07399. No gene is listed for this step.
2. (R)-2-Methylmalate => 2-Methylmaleate. (R)-2-Methylmalate <=> 2-Methylmaleate + H2O (R03896, EC 4.2.1.35). Catalysed by 3-isopropylmalate/(R)-2-methylmalate dehydratase large subunit: leuC; 3-isopropylmalate/(R)-2-methylmalate dehydratase small subunit: leuD.
3. 2-Methylmaleate => D-erythro-3-Methylmalate. 2-Methylmaleate + H2O <=> D-erythro-3-Methylmalate (R03898, EC 4.2.1.35). Catalysed by 3-isopropylmalate/(R)-2-methylmalate dehydratase large subunit: leuC; 3-isopropylmalate/(R)-2-methylmalate dehydratase small subunit: leuD.
4. D-erythro-3-Methylmalate => 2-Oxobutanoate. 2-Oxobutanoate + CO2 + NADH + H+ <=> D-erythro-3-Methylmalate + NAD+ (R00994, EC 1.1.1.85). Catalysed by 3-isopropylmalate dehydrogenase: leuB.

Further reactions:
* L-Threonine => 2-Oxobutanoate. L-Threonine <=> 2-Oxobutanoate + Ammonia (R00996, EC 4.3.1.19). Catalysed by threonine dehydratase: CNY62_02080.
* 3-Methyl-2-oxobutanoic acid => L-Valine. L-Valine + H2O + NAD+ <=> 3-Methyl-2-oxobutanoic acid + Ammonia + NADH + H+ (R01434, EC 1.4.1.9). Catalysed by leucine dehydrogenase: CNY62_01990.
* (S)-3-Methyl-2-oxopentanoic acid => L-Isoleucine. L-Isoleucine + NAD+ + H2O <=> (S)-3-Methyl-2-oxopentanoic acid + Ammonia + NADH + H+ (R02196, EC 1.4.1.9). Catalysed by leucine dehydrogenase: CNY62_01990.
* L-Leucine <=> 4-Methyl-2-oxopentanoate. L-Leucine + H2O + NAD+ <=> 4-Methyl-2-oxopentanoate + Ammonia + NADH + H+ (R01088, EC 1.4.1.9). Catalysed by leucine dehydrogenase: CNY62_01990.
* L-Leucine <=> 4-Methyl-2-oxopentanoate. L-Leucine + 2-Oxoglutarate <=> 4-Methyl-2-oxopentanoate + L-Glutamate (R01090, EC 2.6.1.42). Catalysed by branched-chain amino acid aminotransferase: CNY62_10825.

Modules complete in this genome:
* Valine/isoleucine biosynthesis, pyruvate => valine / 2-oxobutanoate => isoleucine (M00019)
* Isoleucine biosynthesis, threonine => 2-oxobutanoate => isoleucine (M00570)
* Leucine biosynthesis, 2-oxoisovalerate => 2-oxoisocaproate (M00432)
